A KEGG organism pathway
Organism: Thermaerobacillus caldiproteolyticus (Prokaryotes > Bacteria > Bacilli > Thermaerobacillus)
Projected from a reference pathway through KEGG orthologs, so not all of it need apply to this organism.

## Reactions
* Digalactosylceramide => Galactosylceramide. Digalactosylceramide + H2O <=> Galactosylceramide + D-Galactose (R04019, EC 3.2.1.22). Catalysed by alpha-galactosidase: ISX45_08725.
* alpha-D-Galactosyl-(1->4)-beta-D-galactosyl-(1->4)-beta-D-glucosyl-(1<->1)-ceramide => Lactosylceramide. alpha-D-Galactosyl-(1->4)-beta-D-galactosyl-(1->4)-beta-D-glucosyl-(1<->1)-ceramide + H2O <=> D-Galactose + Lactosylceramide (R03618, EC 3.2.1.22). Catalysed by alpha-galactosidase: ISX45_08725.

The pathway described above: Sphingolipid metabolism - Thermaerobacillus caldiproteolyticus
KEGG pathway acai00600
Class: Metabolism > Lipid metabolism
